Bifidobacterium bifidum CNCM I-4319

Carbohydrate-active enzymes of this genome, by CAZy family (locus or protein name [GenBank protein]).
Taxonomy ID: 1681
Lineage: cellular organisms; Bacteria; Bacillati; Actinomycetota; Actinomycetes; Bifidobacteriales; Bifidobacteriaceae; Bifidobacterium
Glycoside Hydrolases (GH) in 42 proteins; GlycosylTransferases (GT) in 16 proteins; Polysaccharide Lyases (PL) in 1 proteins; Carbohydrate Esterases (CE) in 3 proteins; Carbohydrate-Binding Modules (CBM) in 13 proteins

GH1 (1): CNCMI4319_1667 [QTQ19097.1]
GH2 (2): CNCMI4319_0131 [QTQ17589.1]; CNCMI4319_1417 [QTQ18851.1]
GH2+CBM32 (1): CNCMI4319_0459 [QTQ17910.1]
GH3 (1): CNCMI4319_0736 [QTQ18179.1]
GH13 (4): CNCMI4319_0124 (fragment) [QTQ17582.1]; CNCMI4319_1610 [QTQ19040.1]; CNCMI4319_1356 [QTQ18790.1]; CNCMI4319_1084 [QTQ18521.1]
GH16 (1): CNCMI4319_0390 (fragment) [QTQ17841.1]
GH20 (2): CNCMI4319_0023 [QTQ17482.1]; CNCMI4319_1395 [QTQ18829.1]
GH25+CBM13+CBM13+CBM13 (1): CNCMI4319_0048 [QTQ17507.1]
GH29 (1): CNCMI4319_1323 [QTQ18758.1]
GH32 (2): CNCMI4319_0486 (fragment) [QTQ17937.1]; CNCMI4319_0487 (fragment) [QTQ17938.1]
GH33 (1): CNCMI4319_1740 [QTQ19170.1]
GH33+CBMnc (1): CNCMI4319_1739 [QTQ19169.1]
GH36 (1): CNCMI4319_1760 [QTQ19190.1]
GH42 (1): CNCMI4319_1319 [QTQ18754.1]
GH43 (2): CNCMI4319_0010 [QTQ17469.1]; CNCMI4319_0336 [QTQ17789.1]
GH51 (1): CNCMI4319_0022 [QTQ17481.1]
GH77 (1): CNCMI4319_1527 [QTQ18959.1]
GH84 (1): CNCMI4319_1587 [QTQ19017.1]
GH84+CBM32+CBM32 (1): CNCMI4319_1474 [QTQ18907.1]
GH95 (1): CNCMI4319_0164 [QTQ17622.1]
GH101+CBM32 (1): CNCMI4319_0235 [QTQ17692.1]
GH110+CBM51 (1): CNCMI4319_1263 [QTQ18699.1]
GH112 (2): CNCMI4319_1019 [QTQ18458.1]; CNCMI4319_0206 [QTQ17663.1]
GH123 (1): CNCMI4319_1551 [QTQ18982.1]
GH129 (1): CNCMI4319_1651 [QTQ19081.1]
GH136 (1): CNCMI4319_0437 [QTQ17888.1]
GH184 (1): CNCMI4319_1070 [QTQ18508.1]
GHnc (1): CNCMI4319_0363 [QTQ17814.1]
GT2 (7): CNCMI4319_1141 [QTQ18578.1]; CNCMI4319_1718 [QTQ19148.1]; CNCMI4319_1650 [QTQ19080.1]; CNCMI4319_0066 [QTQ17525.1]; CNCMI4319_0049 [QTQ17508.1]; CNCMI4319_1407 [QTQ18841.1]; CNCMI4319_1409 [QTQ18843.1]
GT4 (2): CNCMI4319_0886 [QTQ18328.1]; CNCMI4319_1262 [QTQ18698.1]
GT28 (1): CNCMI4319_0531 [QTQ17981.1]
GT35 (1): CNCMI4319_0080 [QTQ17538.1]
GT51 (2): CNCMI4319_0376 [QTQ17827.1]; CNCMI4319_1694 [QTQ19124.1]
GT119 (2): CNCMI4319_0530 [QTQ17980.1]; CNCMI4319_0092 [QTQ17550.1]
GTnc (1): CNCMI4319_0767 [QTQ18209.1]
PLnc (1): CNCMI4319_0245 [QTQ17702.1]
CE4 (1): CNCMI4319_0116 [QTQ17574.1]
CE9 (2): CNCMI4319_0603 [QTQ18051.1]; CNCMI4319_1418 (fragment) [QTQ18852.1]
CBM32+GH20 (1): CNCMI4319_0982 [QTQ18423.1]
CBM32+GH20+CBM32 (1): CNCMI4319_1490 [QTQ18922.1]
CBM32+GH89+CBM32+CBM32+CBM32 (1): CNCMI4319_1463 [QTQ18897.1]
CBM48+GH13 (3): CNCMI4319_0792 [QTQ18234.1]; CNCMI4319_0775 [QTQ18217.1]; CNCMI4319_1524 [QTQ18956.1]
CBM50 (1): CNCMI4319_0518 [QTQ17968.1]